# Mismatch repair - Chryseobacterium capnotolerans
KEGG pathway ccao03430
Organism: Chryseobacterium capnotolerans (Prokaryotes > Bacteria > Bacteroidota > Chryseobacterium)
Projected from a reference pathway through KEGG orthologs, so not all of it need apply to this organism.
Class: Genetic Information Processing > Replication and repair

Genes
  mutS (H5J24_22360): DNA mismatch repair protein MutS [K03555]
  H5J24_04650: DNA mismatch repair protein MutS [K07456]
  mutL (H5J24_23185): DNA mismatch repair endonuclease MutL [K03572]
  H5J24_16445: ATP-dependent helicase [K03657; EC 5.6.2.4]
  recJ (H5J24_19905): single-stranded-DNA-specific exonuclease RecJ [K07462; EC 3.1.-.-]
  ssb (H5J24_08140): single-stranded DNA-binding protein [K03111]
  H5J24_16265: single-stranded DNA-binding protein [K03111]
  dnaN (H5J24_06885): DNA polymerase III subunit beta [K02338; EC 2.7.7.7]
  dnaX (H5J24_11585): DNA polymerase III subunit gamma/tau [K02343; EC 2.7.7.7]
  H5J24_04880: DNA polymerase III subunit delta' [K02341; EC 2.7.7.7]
  H5J24_02755: 3'-5' exonuclease [K02342; EC 2.7.7.7]
  H5J24_08310: 3'-5' exonuclease [K02342; EC 2.7.7.7]
  H5J24_23675: 3'-5' exonuclease [K02342; EC 2.7.7.7]
  ligA (H5J24_16870): NAD-dependent DNA ligase LigA [K01972; EC 6.5.1.2]
  H5J24_22045: Dam family site-specific DNA-(adenine-N6)-methyltransferase [K06223; EC 2.1.1.72]
